RNA biosynthesis > RNA polymerase II-dependent transcription > transcription termination > helicase (SEN1)
Triticum dicoccoides, MapMan bin assignment (PLAZA 5.0)

Identifier: 15.3.6.1
Parent bin: RNA biosynthesis > RNA polymerase II-dependent transcription > transcription termination

Genes assigned to this bin (2):
- TRIDC5BG045220
- TRIDC5AG041360
